Glycolysis / Gluconeogenesis - Defluviicoccus sp. SSA4
KEGG pathway dex00010
Organism: Defluviicoccus sp. SSA4 (Prokaryotes > Bacteria > Alphaproteobacteria > Defluviicoccus)
Projected from a reference pathway through KEGG orthologs, so not all of it need apply to this organism.
Class: Metabolism > Carbohydrate metabolism

Glycolysis (Embden-Meyerhof pathway), glucose => pyruvate (module M00001, complete in this genome)
(1) alpha-D-Glucose => alpha-D-Glucose 6-phosphate. ATP + alpha-D-Glucose <=> ADP + alpha-D-Glucose 6-phosphate (R01786, EC 2.7.1.2). Catalysed by glucokinase: glk (HWD60_15735).
(2) alpha-D-Glucose 6-phosphate <=> D-Fructose 6-phosphate (R13199, EC 5.3.1.9). Catalysed by glucose-6-phosphate isomerase: pgi (HWD60_17605).
(3) D-Fructose 6-phosphate => D-Fructose 1,6-bisphosphate. ATP + D-Fructose 6-phosphate <=> ADP + D-Fructose 1,6-bisphosphate (R00756, EC 2.7.1.11). Catalysed by ATP-dependent phosphofructokinase / diphosphate-dependent phosphofructokinase: HWD60_08430, HWD60_13045.
(4) D-Fructose 1,6-bisphosphate <=> Glycerone phosphate + D-Glyceraldehyde 3-phosphate (R01068, EC 4.1.2.13). Catalysed by fructose-bisphosphate aldolase, class II: fbaA (HWD60_20085); fructose-bisphosphate aldolase, class I: HWD60_11765.
(5) Glycerone phosphate <=> D-Glyceraldehyde 3-phosphate. D-Glyceraldehyde 3-phosphate <=> Glycerone phosphate (R01015, EC 5.3.1.1). Catalysed by triosephosphate isomerase (TIM): HWD60_09375.
(6) D-Glyceraldehyde 3-phosphate <=> 3-Phospho-D-glyceroyl phosphate. D-Glyceraldehyde 3-phosphate + Orthophosphate + NAD+ <=> 3-Phospho-D-glyceroyl phosphate + NADH + H+ (R01061, EC 1.2.1.12). Catalysed by glyceraldehyde 3-phosphate dehydrogenase (phosphorylating): gap (HWD60_11755).
(7) 3-Phospho-D-glyceroyl phosphate <=> 3-Phospho-D-glycerate. ATP + 3-Phospho-D-glycerate <=> ADP + 3-Phospho-D-glyceroyl phosphate (R01512, EC 2.7.2.3). Catalysed by phosphoglycerate kinase: HWD60_07130.
(8) 3-Phospho-D-glycerate <=> 2-Phospho-D-glycerate. 2-Phospho-D-glycerate <=> 3-Phospho-D-glycerate (R01518, EC 5.4.2.11). Catalysed by 2,3-bisphosphoglycerate-dependent phosphoglycerate mutase: gpmA (HWD60_09210).
(9) 2-Phospho-D-glycerate <=> Phosphoenolpyruvate. 2-Phospho-D-glycerate <=> Phosphoenolpyruvate + H2O (R00658, EC 4.2.1.11). Catalysed by enolase 1/2/3: eno (HWD60_06350), eno (HWD60_08160).
(10) Phosphoenolpyruvate => Pyruvate. ATP + Pyruvate <=> ADP + Phosphoenolpyruvate (R00200, EC 2.7.1.40). Catalysed by pyruvate kinase: HWD60_05455, pyk (HWD60_10575), pyk (HWD60_16060).

Gluconeogenesis, oxaloacetate => fructose-6P (module M00003, complete in this genome)
(1) Oxaloacetate => Phosphoenolpyruvate. GTP + Oxaloacetate <=> GDP + Phosphoenolpyruvate + CO2 (R00431, EC 4.1.1.32). Catalysed by phosphoenolpyruvate carboxykinase (GTP): HWD60_10795. Alternatively: ITP + Oxaloacetate <=> IDP + Phosphoenolpyruvate + CO2 (R00726, EC 4.1.1.32). Catalysed by phosphoenolpyruvate carboxykinase (GTP): HWD60_10795.
(2) Phosphoenolpyruvate <=> 2-Phospho-D-glycerate. Reaction R00658 (eno), as in step 9 of module M00001.
(3) 2-Phospho-D-glycerate <=> 3-Phospho-D-glycerate. Reaction R01518 (gpmA), as in step 8 of module M00001.
(4) 3-Phospho-D-glycerate <=> 3-Phospho-D-glyceroyl phosphate. Reaction R01512 (HWD60_07130), as in step 7 of module M00001.
(5) 3-Phospho-D-glyceroyl phosphate <=> D-Glyceraldehyde 3-phosphate. Reaction R01061 (gap), as in step 6 of module M00001.
(6) D-Glyceraldehyde 3-phosphate <=> Glycerone phosphate. Reaction R01015 (HWD60_09375), as in step 5 of module M00001.
(7) Glycerone phosphate + D-Glyceraldehyde 3-phosphate <=> D-Fructose 1,6-bisphosphate. Reaction R01068 (fbaA, HWD60_11765), as in step 4 of module M00001.
(8) D-Fructose 1,6-bisphosphate => D-Fructose 6-phosphate. D-Fructose 1,6-bisphosphate + H2O <=> D-Fructose 6-phosphate + Orthophosphate (R00762, EC 3.1.3.11). Catalysed by fructose-1,6-bisphosphatase I: HWD60_15645.

Pyruvate oxidation, pyruvate => acetyl-CoA (module M00307, complete in this genome)
(1) Pyruvate + Thiamin diphosphate => 2-(alpha-Hydroxyethyl)thiamine diphosphate. Pyruvate + Thiamin diphosphate <=> 2-(alpha-Hydroxyethyl)thiamine diphosphate + CO2 (R00014, EC 1.2.4.1). Catalysed by pyruvate dehydrogenase E1 component subunit alpha: pdhA (HWD60_08175).
(2) 2-(alpha-Hydroxyethyl)thiamine diphosphate + Enzyme N6-(lipoyl)lysine <=> [Dihydrolipoyllysine-residue acetyltransferase] S-acetyldihydrolipoyllysine + Thiamin diphosphate (R03270, EC 1.2.4.1). Catalysed by pyruvate dehydrogenase E1 component subunit alpha: pdhA.
(3) [Dihydrolipoyllysine-residue acetyltransferase] S-acetyldihydrolipoyllysine <=> Acetyl-CoA + Enzyme N6-(dihydrolipoyl)lysine. Reaction R02569. No gene is listed for this step.
Alternative to steps 1-3: Pyruvate => Acetyl-CoA. Pyruvate + CoA + NAD+ <=> Acetyl-CoA + CO2 + NADH + H+ (R00209, EC 1.2.1.104). Catalysed by pyruvate dehydrogenase E1 component subunit alpha: pdhA; dihydrolipoyl dehydrogenase: HWD60_07445, lpdA (HWD60_08190). Alternatively: 2 Reduced ferredoxin + Acetyl-CoA + CO2 + 2 H+ <=> 2 Oxidized ferredoxin + Pyruvate + CoA (R01196, EC 1.2.7.1, 1.2.7.11). Catalysed by 2-oxoglutarate/2-oxoacid ferredoxin oxidoreductase subunit alpha: HWD60_05465, HWD60_18425; 2-oxoglutarate/2-oxoacid ferredoxin oxidoreductase subunit beta: HWD60_05470, HWD60_18420; pyruvate-ferredoxin/flavodoxin oxidoreductase: nifJ (HWD60_06705). Alternatively: Pyruvate + CoA + Oxidized flavodoxin <=> Acetyl-CoA + CO2 + Reduced flavodoxin (R10866, EC 1.2.8.1). Catalysed by pyruvate-ferredoxin/flavodoxin oxidoreductase: nifJ.
(4) Enzyme N6-(dihydrolipoyl)lysine <=> Enzyme N6-(lipoyl)lysine. Enzyme N6-(dihydrolipoyl)lysine + NAD+ <=> Enzyme N6-(lipoyl)lysine + NADH + H+ (R07618, EC 1.8.1.4). Catalysed by dihydrolipoyl dehydrogenase: HWD60_07445, lpdA.

Further reactions
beta-D-Glucose => beta-D-Glucose 6-phosphate. ATP + beta-D-Glucose <=> ADP + beta-D-Glucose 6-phosphate (R01600, EC 2.7.1.2). Catalysed by glucokinase: glk.
alpha-D-Glucose 6-phosphate <=> beta-D-Glucose 6-phosphate (R02739, EC 5.3.1.9). Catalysed by glucose-6-phosphate isomerase: pgi.
alpha-D-Glucose 6-phosphate <=> beta-D-Fructose 6-phosphate (R02740, EC 5.3.1.9). Catalysed by glucose-6-phosphate isomerase: pgi.
D-Fructose 6-phosphate <=> D-Fructose 1,6-bisphosphate. Diphosphate + D-Fructose 6-phosphate <=> Orthophosphate + D-Fructose 1,6-bisphosphate (R00764, EC 2.7.1.90). Catalysed by ATP-dependent phosphofructokinase / diphosphate-dependent phosphofructokinase: HWD60_08430, HWD60_13045.
Pyruvate <=> Phosphoenolpyruvate. ATP + Pyruvate + Orthophosphate <=> AMP + Phosphoenolpyruvate + Diphosphate (R00206, EC 2.7.9.1). Catalysed by pyruvate, orthophosphate dikinase: HWD60_11510.
Acetyl-CoA => Acetate. ATP + Acetate + CoA <=> ADP + Acetyl-CoA + Orthophosphate (R00229, EC 6.2.1.13). Catalysed by acetate---CoA ligase (ADP-forming) subunit beta: HWD60_12475.
Acetate => Acetyl-CoA. ATP + Acetate + CoA <=> AMP + Diphosphate + Acetyl-CoA (R00235, EC 6.2.1.1). Catalysed by acetyl-CoA synthetase: acsA (HWD60_04275), acs (HWD60_04350), HWD60_07835, HWD60_19745.
Acetaldehyde <=> Acetate. Acetaldehyde + NADP+ + H2O <=> Acetate + NADPH + H+ (R00711, EC 1.2.1.-). Catalysed by aldehyde dehydrogenase: HWD60_01605.
(S)-Lactate <=> Pyruvate. (S)-Lactate + NAD+ <=> Pyruvate + NADH + H+ (R00703, EC 1.1.1.27). Catalysed by L-lactate dehydrogenase: HWD60_12460.
Ethanol <=> Acetaldehyde. Ethanol + NADP+ <=> Acetaldehyde + NADPH + H+ (R00746, EC 1.1.1.2). Catalysed by alcohol/geraniol dehydrogenase (NADP+): HWD60_19735; alcohol dehydrogenase (NADP+): HWD60_04705.
Ethanol <=> Acetaldehyde. Ethanol + NAD+ <=> Acetaldehyde + NADH + H+ (R00754, EC 1.1.1.1). Catalysed by S-(hydroxymethyl)glutathione dehydrogenase / alcohol dehydrogenase: HWD60_15880; alcohol dehydrogenase, propanol-preferring: HWD60_16070.
D-Glucose 1-phosphate <=> alpha-D-Glucose 6-phosphate (R00959, EC 5.4.2.2). Catalysed by phosphoglucomutase: HWD60_08610.

Modules complete in this genome
Glycolysis, core module involving three-carbon compounds (M00002)
Gluconeogenesis, oxaloacetate => fructose-6P (M00003)
Glycolysis (Embden-Meyerhof pathway), glucose => pyruvate (M00001)
Pyruvate oxidation, pyruvate => acetyl-CoA (M00307)
